MapMan bin: Protein modification (part 2 of 2)
Species: Miscanthus sinensis
Database: MapMan bin assignment (PLAZA 5.0)
Identifier: 18
Child terms with annotated genes: Protein modification > glycosylation (154); Protein modification > methylation (7); Protein modification > targeting peptide maturation (95); Protein modification > cysteine disulfide formation (32); Protein modification > protein folding (97); Protein modification > acetylation (21); Protein modification > lipidation (68); Protein modification > phosphorylation (2147); Protein modification > ADP-ribosylation (12); Protein modification > tyrosine sulfation (4); Protein modification > S-nitrosylation (6); Protein modification > S-glutathionylation (39); Protein modification > hydroxylation (20)

Protein modification > phosphorylation, continued:
Misin07G136000, Misin07G139800, Misin07G140100, Misin07G150200, Misin07G151700, Misin07G153900, Misin07G156200, Misin07G157200, Misin07G158600, Misin07G161200, Misin07G168400, Misin07G175500, Misin07G175600, Misin07G176300, Misin07G176500, Misin07G180600, Misin07G187400, Misin07G193200, Misin07G195500, Misin07G195900, Misin07G196400, Misin07G201100, Misin07G209500, Misin07G214700, Misin07G217300,
Misin07G218600, Misin07G222700, Misin07G223300, Misin07G223700, Misin07G224300, Misin07G224400, Misin07G225300, Misin07G225600, Misin07G226500, Misin07G227000, Misin07G229700, Misin07G232700, Misin07G233000, Misin07G233100, Misin07G235000, Misin07G235400, Misin07G235900, Misin07G238600, Misin07G242300, Misin07G246200, Misin07G256400, Misin07G256900, Misin07G264100, Misin07G268900, Misin07G276100,
Misin07G279800, Misin07G290500, Misin07G290700, Misin07G296000, Misin07G296400, Misin07G297500, Misin07G299500, Misin07G308600, Misin07G313700, Misin07G324100, Misin07G324200, Misin07G324500, Misin07G332600, Misin07G333400, Misin07G343300, Misin07G353200, Misin07G356600, Misin07G357500, Misin07G365900, Misin07G371400, Misin07G377800, Misin07G378000, Misin07G380900, Misin07G388400, Misin07G389100,
Misin07G394800, Misin07G398600, Misin07G401200, Misin07G401800, Misin07G402000, Misin07G402400, Misin07G402800, Misin07G407200, Misin07G408200, Misin07G410700, Misin07G411500, Misin07G413100, Misin07G413200, Misin07G413600, Misin07G415000, Misin07G415200, Misin07G415600, Misin07G415900, Misin07G416000, Misin07G416100, Misin07G420600, Misin07G421800, Misin07G426300, Misin07G431600, Misin07G437100,
Misin07G438100, Misin07G440300, Misin07G448100, Misin07G450400, Misin07G457100, Misin07G458200, Misin07G465500, Misin07G468400, Misin07G482400, Misin07G496300, Misin07G501100, Misin07G506400, Misin07G510600, Misin07G510800, Misin07G514800, Misin07G517700, Misin07G518600, Misin07G518700, Misin07G521700, Misin07G524900, Misin07G525300, Misin07G526300, Misin07G528100, Misin07G532900, Misin07G533800,
Misin07G534000, Misin07G535500, Misin07G537900, Misin07G541300, Misin07G541900, Misin07G545000, Misin07G545300, Misin07G545400, Misin07G546500, Misin07G548300, Misin08G002900, Misin08G004900, Misin08G005200, Misin08G009800, Misin08G010500, Misin08G012500, Misin08G014200, Misin08G016800, Misin08G021800, Misin08G026900, Misin08G027300, Misin08G027400, Misin08G030300, Misin08G038400, Misin08G040200,
Misin08G041000, Misin08G041100, Misin08G041600, Misin08G042100, Misin08G044300, Misin08G046600, Misin08G049300, Misin08G049400, Misin08G058900, Misin08G062000, Misin08G066700, Misin08G067500, Misin08G071900, Misin08G075300, Misin08G075400, Misin08G080900, Misin08G097800, Misin08G102200, Misin08G102500, Misin08G103100, Misin08G103200, Misin08G104200, Misin08G108500, Misin08G117000, Misin08G121800,
Misin08G129000, Misin08G129700, Misin08G133500, Misin08G133800, Misin08G145000, Misin08G151100, Misin08G160600, Misin08G164300, Misin08G167400, Misin08G171600, Misin08G173300, Misin08G175900, Misin08G176100, Misin08G176300, Misin08G182200, Misin08G185000, Misin08G185700, Misin08G186700, Misin08G189400, Misin08G191700, Misin08G200500, Misin08G201700, Misin08G201900, Misin08G205100, Misin08G206600,
Misin08G206800, Misin08G210500, Misin08G211000, Misin08G211100, Misin08G211300, Misin08G216300, Misin08G217500, Misin08G221800, Misin08G222700, Misin08G224900, Misin08G230900, Misin08G232600, Misin08G232900, Misin08G235500, Misin08G237200, Misin08G243600, Misin08G243700, Misin08G245700, Misin08G247600, Misin08G253100, Misin08G254100, Misin08G274300, Misin08G289400, Misin08G289700, Misin08G295100,
Misin08G296300, Misin08G297900, Misin08G309500, Misin08G311000, Misin08G312800, Misin08G317200, Misin08G317900, Misin08G318100, Misin08G319300, Misin08G325400, Misin08G326200, Misin08G326700, Misin08G327600, Misin08G329200, Misin08G331600, Misin08G331900, Misin08G332000, Misin08G333100, Misin08G334500, Misin09G000700, Misin09G004100, Misin09G010700, Misin09G012000, Misin09G012800, Misin09G013300,
Misin09G025500, Misin09G028600, Misin09G032200, Misin09G033200, Misin09G033600, Misin09G033700, Misin09G036900, Misin09G037000, Misin09G042500, Misin09G048300, Misin09G052100, Misin09G052400, Misin09G053300, Misin09G056900, Misin09G057100, Misin09G061800, Misin09G072300, Misin09G075000, Misin09G076300, Misin09G077100, Misin09G077700, Misin09G078700, Misin09G080200, Misin09G080500, Misin09G081100,
Misin09G082700, Misin09G083200, Misin09G083300, Misin09G083700, Misin09G087800, Misin09G090400, Misin09G090600, Misin09G090800, Misin09G092900, Misin09G093400, Misin09G094500, Misin09G095000, Misin09G095800, Misin09G097300, Misin09G097700, Misin09G098100, Misin09G099100, Misin09G100400, Misin09G102700, Misin09G102800, Misin09G105900, Misin09G109100, Misin09G111100, Misin09G133800, Misin09G134800,
Misin09G150800, Misin09G154800, Misin09G155100, Misin09G155300, Misin09G155400, Misin09G157800, Misin09G163100, Misin09G165900, Misin09G166100, Misin09G171200, Misin09G172000, Misin09G172200, Misin09G181100, Misin09G181400, Misin09G181500, Misin09G183600, Misin09G184300, Misin09G184500, Misin09G185500, Misin09G188000, Misin09G188100, Misin09G188200, Misin09G209600, Misin09G211000, Misin09G211300,
Misin10G002100, Misin10G011800, Misin10G023100, Misin10G023300, Misin10G028300, Misin10G031100, Misin10G031500, Misin10G032100, Misin10G033300, Misin10G033400, Misin10G033900, Misin10G034300, Misin10G036800, Misin10G037800, Misin10G041800, Misin10G042000, Misin10G042200, Misin10G046900, Misin10G047300, Misin10G047800, Misin10G048000, Misin10G049700, Misin10G053200, Misin10G053300, Misin10G055100,
Misin10G055300, Misin10G055500, Misin10G060900, Misin10G065400, Misin10G067900, Misin10G068200, Misin10G068300, Misin10G069400, Misin10G069600, Misin10G071600, Misin10G072000, Misin10G072300, Misin10G073500, Misin10G073700, Misin10G075300, Misin10G075500, Misin10G075600, Misin10G075700, Misin10G076500, Misin10G076600, Misin10G076900, Misin10G077600, Misin10G078000, Misin10G078700, Misin10G079600,
Misin10G082700, Misin10G083900, Misin10G085600, Misin10G101200, Misin10G104600, Misin10G107400, Misin10G121900, Misin10G124400, Misin10G128800, Misin10G131900, Misin10G132300, Misin10G132400, Misin10G132600, Misin10G152600, Misin10G153900, Misin10G154000, Misin10G158200, Misin10G160400, Misin10G160800, Misin10G187300, Misin10G188100, Misin10G189200, Misin10G199100, Misin11G000400, Misin11G001600,
Misin11G004100, Misin11G009100, Misin11G010700, Misin11G012800, Misin11G016000, Misin11G020400, Misin11G027700, Misin11G053200, Misin11G062600, Misin11G063900, Misin11G071300, Misin11G078300, Misin11G078700, Misin11G080400, Misin11G084200, Misin11G084600, Misin11G086000, Misin11G095800, Misin11G101800, Misin11G118600, Misin11G120800, Misin11G123800, Misin11G133400, Misin11G135300, Misin11G137800,
Misin11G142700, Misin11G144500, Misin11G148600, Misin11G153000, Misin11G153100, Misin11G156600, Misin11G159000, Misin11G160300, Misin11G162400, Misin11G163200, Misin11G165200, Misin11G167600, Misin11G167900, Misin11G173300, Misin11G176200, Misin11G176300, Misin11G183600, Misin11G184100, Misin11G184300, Misin11G190200, Misin11G194100, Misin11G198500, Misin11G204700, Misin11G206700, Misin11G207100,
Misin11G211600, Misin11G211700, Misin11G211800, Misin11G212000, Misin11G214200, Misin11G215700, Misin11G222600, Misin11G222700, Misin11G222800, Misin11G223000, Misin11G223100, Misin11G223200, Misin11G223300, Misin11G224100, Misin11G224400, Misin11G224600, Misin11G225000, Misin11G225100, Misin11G225300, Misin11G230900, Misin11G235500, Misin11G237600, Misin11G238200, Misin11G238500, Misin11G239300,
Misin11G242100, Misin11G242600, Misin11G245400, Misin11G245500, Misin11G246000, Misin11G253400, Misin11G261700, Misin11G268300, Misin11G269500, Misin11G271200, Misin11G271300, Misin11G273100, Misin11G275200, Misin11G276100, Misin12G001200, Misin12G014000, Misin12G018000, Misin12G018900, Misin12G021400, Misin12G037000, Misin12G052400, Misin12G066400, Misin12G069400, Misin12G075000, Misin12G078800,
Misin12G080400, Misin12G082600, Misin12G085600, Misin12G085800, Misin12G087300, Misin12G098400, Misin12G104000, Misin12G107900, Misin12G110500, Misin12G115200, Misin12G121900, Misin12G129600, Misin12G140400, Misin12G144400, Misin12G147900, Misin12G149800, Misin12G149900, Misin12G153800, Misin12G153900, Misin12G157700, Misin12G158700, Misin12G159700, Misin12G162100, Misin12G164200, Misin12G165500,
Misin12G169500, Misin12G171600, Misin12G172900, Misin12G174300, Misin12G174500, Misin12G175200, Misin12G186200, Misin12G189800, Misin12G192300, Misin12G192600, Misin12G193000, Misin12G197100, Misin12G202000, Misin12G202500, Misin12G204700, Misin12G205000, Misin12G209900, Misin12G211000, Misin12G211300, Misin12G221600, Misin12G226100, Misin12G227700, Misin12G231100, Misin12G237400, Misin12G238700,
Misin12G238800, Misin12G239100, Misin12G239200, Misin12G239300, Misin12G239400, Misin12G239500, Misin12G239600, Misin12G244400, Misin12G251000, Misin12G251100, Misin12G252800, Misin12G255100, Misin12G255700, Misin12G255800, Misin12G256200, Misin12G258400, Misin12G259300, Misin12G261300, Misin12G270600, Misin12G270800, Misin12G279000, Misin12G280300, Misin12G280400, Misin12G281900, Misin13G003400,
Misin13G006900, Misin13G007800, Misin13G008100, Misin13G029200, Misin13G040900, Misin13G052400, Misin13G055200, Misin13G055500, Misin13G057300, Misin13G057400, Misin13G063600, Misin13G071600, Misin13G075500, Misin13G078900, Misin13G079200, Misin13G082500, Misin13G086400, Misin13G091500, Misin13G091800, Misin13G100200, Misin13G102500, Misin13G105200, Misin13G117700, Misin13G119500, Misin13G121100,
Misin13G125900, Misin13G126100, Misin13G127600, Misin13G140000, Misin13G143000, Misin13G149900, Misin13G166900, Misin13G168700, Misin13G169000, Misin13G172900, Misin13G176500, Misin13G176600, Misin13G179100, Misin13G180000, Misin13G180500, Misin13G183500, Misin13G184500, Misin13G188400, Misin13G189200, Misin13G189900, Misin13G194100, Misin13G194900, Misin13G199000, Misin14G000300, Misin14G001000,
Misin14G010200, Misin14G012000, Misin14G014000, Misin14G016400, Misin14G017500, Misin14G018500, Misin14G020900, Misin14G041700, Misin14G045600, Misin14G049500, Misin14G051000, Misin14G052200, Misin14G056300, Misin14G057800, Misin14G058600, Misin14G059600, Misin14G061700, Misin14G062000, Misin14G062300, Misin14G062600, Misin14G063000, Misin14G070500, Misin14G074500, Misin14G076800, Misin14G077600,
Misin14G079300, Misin14G087600, Misin14G090300, Misin14G098900, Misin14G099900, Misin14G113600, Misin14G115700, Misin14G121300, Misin14G122200, Misin14G127000, Misin14G127700, Misin14G138900, Misin14G143200, Misin14G143300, Misin14G152900, Misin14G153000, Misin14G157800, Misin14G158700, Misin14G162600, Misin14G166900, Misin15G001200, Misin15G001300, Misin15G003900, Misin15G006900, Misin15G015800,
Misin15G017200, Misin15G020600, Misin15G020800, Misin15G024400, Misin15G028400, Misin15G028700, Misin15G032400, Misin15G035300, Misin15G035500, Misin15G036600, Misin15G036700, Misin15G036900, Misin15G037100, Misin15G038600, Misin15G040800, Misin15G044000, Misin15G056600, Misin15G058500, Misin15G061400, Misin15G063600, Misin15G064500, Misin15G065500, Misin15G066500, Misin15G067000, Misin15G067700,
Misin15G070000, Misin15G070500, Misin15G073200, Misin15G077200, Misin15G084800, Misin15G091200, Misin15G093700, Misin15G094300, Misin15G099200, Misin15G108000, Misin15G110300, Misin15G117600, Misin15G126400, Misin15G131800, Misin15G132000, Misin15G132700, Misin15G134600, Misin15G147500, Misin15G151300, Misin15G159100, Misin15G162300, Misin15G171600, Misin15G172700, Misin15G173800, Misin15G174000,
Misin15G174300, Misin15G176700, Misin15G180500, Misin15G181600, Misin15G181700, Misin15G182900, Misin15G184500, Misin15G186400, Misin15G188200, Misin15G198400, Misin15G198700, Misin15G202000, Misin15G205500, Misin15G205800, Misin15G205900, Misin15G207600, Misin15G208200, Misin16G001000, Misin16G001400, Misin16G002000, Misin16G003100, Misin16G007600, Misin16G007700, Misin16G011400, Misin16G013400,
Misin16G018500, Misin16G020100, Misin16G023600, Misin16G026900, Misin16G033600, Misin16G038300, Misin16G038600, Misin16G039900, Misin16G041500, Misin16G042800, Misin16G042900, Misin16G044500, Misin16G049800, Misin16G055800, Misin16G057500, Misin16G060200, Misin16G062800, Misin16G064000, Misin16G064200, Misin16G066600, Misin16G068200, Misin16G068600, Misin16G074900, Misin16G081800, Misin16G085300,
Misin16G086600, Misin16G086800, Misin16G087800, Misin16G088900, Misin16G089500, Misin16G094800, Misin16G095100, Misin16G099300, Misin16G106900, Misin16G109400, Misin16G110800, Misin16G113300, Misin16G120600, Misin16G120900, Misin16G128600, Misin16G130000, Misin16G130500, Misin16G132600, Misin16G141300, Misin16G144800, Misin16G149000, Misin16G150800, Misin16G159100, Misin16G159900, Misin16G166900,
Misin16G168800, Misin16G168900, Misin16G169000, Misin16G170200, Misin16G173000, Misin16G174100, Misin16G175500, Misin16G175900, Misin16G176400, Misin16G178200, Misin16G182700, Misin16G184300, Misin16G189400, Misin16G191400, Misin16G197100, Misin16G199000, Misin16G201000, Misin16G207000, Misin16G209400, Misin16G218600, Misin16G221200, Misin16G222700, Misin16G225300, Misin16G231100, Misin16G235100,
Misin16G240800, Misin16G241000, Misin16G243600, Misin16G244200, Misin16G249700, Misin16G251700, Misin16G253800, Misin16G254100, Misin16G255400, Misin16G257700, Misin16G259100, Misin16G259500, Misin16G259900, Misin16G260700, Misin17G000400, Misin17G000900, Misin17G005900, Misin17G015100, Misin17G026600, Misin17G029200, Misin17G029400, Misin17G030900, Misin17G032200, Misin17G033100, Misin17G034000,
Misin17G034300, Misin17G036800, Misin17G036900, Misin17G037400, Misin17G037500, Misin17G037900, Misin17G039800, Misin17G042100, Misin17G043400, Misin17G043600, Misin17G047000, Misin17G047300, Misin17G051700, Misin17G053100, Misin17G056100, Misin17G059900, Misin17G063500, Misin17G068800, Misin17G069700, Misin17G072200, Misin17G072300, Misin17G074200, Misin17G075600, Misin17G078300, Misin17G080400,
Misin17G083600, Misin17G089300, Misin17G090000, Misin17G091900, Misin17G092100, Misin17G092200, Misin17G094600, Misin17G097600, Misin17G105900, Misin17G112800, Misin17G116500, Misin17G120100, Misin17G120400, Misin17G128300, Misin17G129000, Misin17G130200, Misin17G132800, Misin17G143100, Misin17G144900, Misin17G153000, Misin17G156900, Misin17G163400, Misin17G164600, Misin17G167900, Misin17G169600,
Misin17G170100, Misin17G170700, Misin17G171800, Misin17G173000, Misin17G177700, Misin17G177800, Misin17G181300, Misin17G197500, Misin17G201900, Misin17G202500, Misin17G204400, Misin17G207200, Misin17G210600, Misin17G210700, Misin17G212000, Misin17G224300, Misin17G233600, Misin17G238600, Misin17G243300, Misin17G245700, Misin17G245800, Misin17G247200, Misin17G248600, Misin17G248700, Misin17G252200,
Misin17G253400, Misin17G256700, Misin17G259900, Misin17G261100, Misin17G262600, Misin17G262800, Misin17G264000, Misin17G264400, Misin17G264700, Misin17G266800, Misin17G269600, Misin18G007300, Misin18G008100, Misin18G010900, Misin18G014700, Misin18G014800, Misin18G024700, Misin18G028200, Misin18G029100, Misin18G030900, Misin18G033400, Misin18G033500, Misin18G033600, Misin18G040900, Misin18G046400,
Misin18G054900, Misin18G055300, Misin18G056700, Misin18G057000, Misin18G057700, Misin18G062800, Misin18G065800, Misin18G070100, Misin18G073800, Misin18G075000, Misin18G077700, Misin18G081900, Misin18G082000, Misin18G082100, Misin18G082300, Misin18G082600, Misin18G085200, Misin18G085500, Misin18G089000, Misin18G093700, Misin18G105500, Misin18G122600, Misin18G125300, Misin18G127000, Misin18G132000,
Misin18G132400, Misin18G134900, Misin18G136000, Misin18G136800, Misin18G140000, Misin18G141000, Misin18G144700, Misin18G144900, Misin18G150800, Misin18G159800, Misin18G161100, Misin18G164600, Misin18G166800, Misin18G168300, Misin18G170800, Misin18G171100, Misin18G171500, Misin18G171800, Misin18G172100, Misin18G173700, Misin18G177500, Misin18G183800, Misin18G200900, Misin18G201700, Misin18G203700,
Misin18G204400, Misin18G204700, Misin18G207200, Misin18G207400, Misin18G210500, Misin18G212300, Misin18G213700, Misin18G215200, Misin18G217600, Misin18G218300, Misin18G226300, Misin18G229000, Misin18G243000, Misin18G243600, Misin18G245900, Misin18G248800, Misin18G251400, Misin18G255600, Misin18G257200, Misin18G262600, Misin18G265400, Misin18G266300, Misin18G268300, Misin18G270200, Misin18G271300,
Misin18G271700, Misin18G277200, Misin19G011500, Misin19G014600, Misin19G016000, Misin19G020900, Misin19G021100, Misin19G023100, Misin19G027100, Misin19G029100, Misin19G031000, Misin19G031100, Misin19G039600, Misin19G046200, Misin19G051900, Misin19G053600, Misin19G054100, Misin19G055700, Misin19G056700, Misin19G057100, Misin19G057600, Misin19G057800, Misin19G057900, Misin19G058200, Misin19G065500,
Misin19G065600, Misin19G068600, Misin19G069300, Misin19G071200, Misin19G072400, Misin19G077000, Misin19G078700, Misin19G081400, Misin19G082200, Misin19G084300, Misin19G084900, Misin19G101700, Misin19G120900, Misin19G124100, Misin19G125000, Misin19G130000, Misin19G131900, Misin19G133600, Misin19G139400, Misin19G141000, Misin19G141100, Misin19G141300, Misin19G141700, Misin19G145700, Misin19G154700,
Misin19G155700, Misin19G159600, Misin19G164200, Misin19G165300, Misin19G165400, Misin19G166100, Misin19G168600, Misin19G168900, Misin19G170600, Misin19G177000, Misin19G178300, Misin19G189900, Misin19G193000, Misin19G195200, Misin19G197200, Misin19G198000, Misin19G200500, Misin19G200700, Misin19G201600, Misin19G202000, Misin19G208200, Misin19G209200, Misin19G210300, Misin19G210900, Misin19G211200,
Misin19G219900, Misin19G220400, Misin19G220900, Misin19G223300, Misin19G226200, Misin19G230000, Misin19G234000, Misin19G234900, Misin19G238300, Misin19G240300, Misin19G242000, Misin19G245000, Misin19G248000, Misin19G248200, Misin19G249400, Misin19G258500, Misin19G260700, Misin19G263000, MisinT005100, MisinT007200, MisinT008200, MisinT015000, MisinT016200, MisinT020700, MisinT024400,
MisinT025000, MisinT025100, MisinT026400, MisinT026700, MisinT033900, MisinT039900, MisinT044200, MisinT050100, MisinT054000, MisinT064800, MisinT073100, MisinT073500, MisinT075500, MisinT078700, MisinT080500, MisinT080700, MisinT095300, MisinT096300, MisinT101000, MisinT102000, MisinT104500, MisinT106400, MisinT106700, MisinT107500, MisinT107600,
MisinT123600, MisinT125400, MisinT135300, MisinT136500, MisinT145000, MisinT151400, MisinT156000, MisinT160300, MisinT160900, MisinT163700, MisinT174400, MisinT178300, MisinT180100, MisinT184900, MisinT194900, MisinT201400, MisinT202900, MisinT206200, MisinT211000, MisinT213600, MisinT220700, MisinT222600, MisinT231400, MisinT232300, MisinT237700,
MisinT241700, MisinT243000, MisinT244700, MisinT247000, MisinT249600, MisinT252400, MisinT257500, MisinT258900, MisinT259500, MisinT260500, MisinT263300, MisinT268300, MisinT268700, MisinT269800, MisinT271400, MisinT285600, MisinT286700, MisinT291000, MisinT291900, MisinT295600, MisinT298400, MisinT303900, MisinT308300, MisinT309700, MisinT310700,
MisinT311900, MisinT315400, MisinT316900, MisinT318500, MisinT324200, MisinT326000, MisinT326700, MisinT332300, MisinT340000, MisinT341800, MisinT343700, MisinT344300, MisinT347600, MisinT348000, MisinT351200, MisinT356300, MisinT358500, MisinT360400, MisinT361200, MisinT363200, MisinT367100, MisinT367600, MisinT368900, MisinT369500, MisinT373300,
MisinT375100, MisinT396900, MisinT402800, MisinT412000, MisinT412200, MisinT421000, MisinT432400, MisinT432700, MisinT437000, MisinT448200, MisinT448500, MisinT453600, MisinT455300, MisinT456400, MisinT459500, MisinT466000, MisinT467900, MisinT470000, MisinT470300, MisinT474600, MisinT482000, MisinT484500, MisinT484700, MisinT487100, MisinT488600,
MisinT491000, MisinT494100, MisinT494700, MisinT494800, MisinT503100, MisinT517800, MisinT522400, MisinT522600, MisinT523200, MisinT526100, MisinT531800, MisinT535500, MisinT536400, MisinT543700, MisinT544000, MisinT544100, MisinT545700, MisinT546500, MisinT547900, MisinT551000, MisinT551400, MisinT568300

Protein modification > ADP-ribosylation (12):
Misin04G298500, Misin04G112600, Misin01G009600, Misin01G267600, Misin08G153200, Misin03G101000, Misin06G142400, Misin05G151600, Misin05G023300, Misin03G100900, Misin07G351600, Misin06G142300

Protein modification > tyrosine sulfation (4):
- Misin18G048800
- Misin19G046400
- Misin18G048900
- Misin19G046500

Protein modification > S-nitrosylation (6):
- Misin04G058100
- Misin16G194300
- Misin03G051200
- Misin08G328000
- Misin17G195100
- Misin07G538300

Protein modification > S-glutathionylation (39):
- Misin04G028200
- Misin05G034600
- Misin05G154300
- Misin05G154400
- Misin05G399900
- Misin06G147100
- Misin06G147200
- Misin06G221500
- Misin07G277600
- Misin07G315700
- Misin07G356400
- Misin07G408400
- Misin07G425800
- Misin08G145500
- Misin08G202300
- Misin11G053100
- Misin11G136900
- Misin12G056500
- Misin12G143600
- Misin13G142000
- Misin14G106400
- Misin14G106800
- Misin14G106900
- Misin15G126600
- Misin15G126700
- Misin15G126800
- Misin15G126900
- Misin16G228500
- Misin17G087900
- Misin17G241500
- Misin18G214900
- MisinT113200
- MisinT314500
- MisinT450300
- MisinT450400
- MisinT463500
- MisinT518100
- MisinT546900
- MisinT556100

Protein modification > hydroxylation (20):
- Misin02G058600
- MisinT096100
- Misin15G125100
- Misin07G551800
- Misin03G057300
- Misin02G219700
- Misin01G043300
- Misin02G182800
- Misin12G045500
- Misin02G028200
- Misin11G032300
- Misin04G064800
- Misin17G183300
- Misin07G551900
- Misin16G179000
- Misin03G057200
- Misin01G193400
- Misin01G227600
- Misin01G066500
- Misin15G125200
